Organism: Zoysia japonica ssp. nagirizaki
Source: MapMan bin assignment (PLAZA 5.0)

Beta-1,3-galactosyltransferase (4):
Zjn_sc00009.1.g04730.1.sm.mk, Zjn_sc00017.1.g02700.1.am.mkhc, Zjn_sc00018.1.g03890.1.am.mkhc, Zjn_sc00020.1.g00540.1.sm.mkhc

Beta-1,6-galactosyltransferase (5):
Zjn_sc00004.1.g03940.1.am.mk Zjn_sc00009.1.g05850.1.am.mk Zjn_sc00028.1.g02440.1.sm.mk Zjn_sc00034.1.g06260.1.am.mk Zjn_sc00056.1.g01810.1.am.mk

Beta-1,6-glucuronosyltransferase (1):
Zjn_sc00088.1.g00210.1.sm.mkhc

Beta-1,3-arabinofuranosyltransferase (1):
Zjn_sc00012.1.g09050.1.am.mkhc

MapMan bin: Cell wall organisation > hemicellulose > arabinogalactan > biosynthesis
Identifier: 21.2.5.1
Parent bin: Cell wall organisation > hemicellulose > arabinogalactan
Child terms with annotated genes: Cell wall organisation > hemicellulose > arabinogalactan > biosynthesis > beta-1,3-galactosyltransferase (4); Cell wall organisation > hemicellulose > arabinogalactan > biosynthesis > beta-1,6-galactosyltransferase (5); Cell wall organisation > hemicellulose > arabinogalactan > biosynthesis > beta-1,6-glucuronosyltransferase (1); Cell wall organisation > hemicellulose > arabinogalactan > biosynthesis > beta-1,3-arabinofuranosyltransferase (RAY) (1)
